Pathway: Phenylalanine, tyrosine and tryptophan biosynthesis - Oxynema aestuarii
KEGG pathway oxy00400
Organism: Oxynema aestuarii (Prokaryotes > Bacteria > Cyanobacteriota > Oxynema)
Projected from a reference pathway through KEGG orthologs, so not all of it need apply to this organism.
Class: Metabolism > Amino acid metabolism

Tryptophan biosynthesis, chorismate => tryptophan (module M00023, complete in this genome):
1. Chorismate => Anthranilate. Chorismate + Ammonia <=> Anthranilate + Pyruvate + H2O (R00985, EC 4.1.3.27). Catalysed by anthranilate synthase component I: trpE (HCG48_24540); anthranilate synthase component II: HCG48_08580. Alternatively: Chorismate + L-Glutamine <=> Anthranilate + Pyruvate + L-Glutamate (R00986, EC 4.1.3.27). Catalysed by anthranilate synthase component I: trpE; anthranilate synthase component II: HCG48_08580.
2. Anthranilate <=> N-(5-Phospho-D-ribosyl)anthranilate. N-(5-Phospho-D-ribosyl)anthranilate + Diphosphate <=> Anthranilate + 5-Phospho-alpha-D-ribose 1-diphosphate (R01073, EC 2.4.2.18). Catalysed by anthranilate phosphoribosyltransferase: trpD (HCG48_12305).
3. N-(5-Phospho-D-ribosyl)anthranilate <=> 1-(2-Carboxyphenylamino)-1-deoxy-D-ribulose 5-phosphate (R03509, EC 5.3.1.24). Catalysed by phosphoribosylanthranilate isomerase: HCG48_15905.
4. 1-(2-Carboxyphenylamino)-1-deoxy-D-ribulose 5-phosphate <=> Indoleglycerol phosphate. 1-(2-Carboxyphenylamino)-1-deoxy-D-ribulose 5-phosphate <=> Indoleglycerol phosphate + CO2 + H2O (R03508, EC 4.1.1.48). Catalysed by indole-3-glycerol phosphate synthase: trpC (HCG48_15040).
5. Indoleglycerol phosphate <=> L-Tryptophan. L-Serine + Indoleglycerol phosphate <=> L-Tryptophan + D-Glyceraldehyde 3-phosphate + H2O (R02722, EC 4.2.1.20). Catalysed by tryptophan synthase alpha chain: trpA (HCG48_17675); tryptophan synthase beta chain: trpB (HCG48_04705).

Shikimate pathway, phosphoenolpyruvate + erythrose-4P => chorismate (module M00022, partly present):
1. Phosphoenolpyruvate + D-Erythrose 4-phosphate => 2-Dehydro-3-deoxy-D-arabino-heptonate 7-phosphate. Phosphoenolpyruvate + D-Erythrose 4-phosphate + H2O <=> 2-Dehydro-3-deoxy-D-arabino-heptonate 7-phosphate + Orthophosphate (R01826, EC 2.5.1.54). Catalysed by 3-deoxy-7-phosphoheptulonate synthase: aroF (HCG48_05570), aroF (HCG48_06775).
2. 2-Dehydro-3-deoxy-D-arabino-heptonate 7-phosphate => 3-Dehydroquinate. 2-Dehydro-3-deoxy-D-arabino-heptonate 7-phosphate <=> 3-Dehydroquinate + Orthophosphate (R03083, EC 4.2.3.4). Catalysed by 3-dehydroquinate synthase: HCG48_00015.
3. 3-Dehydroquinate <=> 3-Dehydroshikimate. 3-Dehydroquinate <=> 3-Dehydroshikimate + H2O (R03084, EC 4.2.1.10). Catalysed by 3-dehydroquinate dehydratase II: aroQ (HCG48_21015).
4. 3-Dehydroshikimate <=> Shikimate. Reaction R02413. No gene is listed for this step.
5. Shikimate => Shikimate 3-phosphate. ATP + Shikimate <=> ADP + Shikimate 3-phosphate (R02412, EC 2.7.1.71). Catalysed by shikimate kinase: HCG48_10765.
6. Shikimate 3-phosphate <=> 5-O-(1-Carboxyvinyl)-3-phosphoshikimate. Phosphoenolpyruvate + Shikimate 3-phosphate <=> Orthophosphate + 5-O-(1-Carboxyvinyl)-3-phosphoshikimate (R03460, EC 2.5.1.19). Catalysed by 3-phosphoshikimate 1-carboxyvinyltransferase: aroA (HCG48_07200).
7. 5-O-(1-Carboxyvinyl)-3-phosphoshikimate => Chorismate. 5-O-(1-Carboxyvinyl)-3-phosphoshikimate <=> Chorismate + Orthophosphate (R01714, EC 4.2.3.5). Catalysed by chorismate synthase: aroC (HCG48_15180).

Phenylalanine biosynthesis, chorismate => phenylpyruvate => phenylalanine (module M00024, partly present):
1. Chorismate <=> Prephenate (R01715, EC 5.4.99.5). Catalysed by chorismate mutase: aroH (HCG48_01495).
2. Prephenate => Phenylpyruvate. Prephenate <=> Phenylpyruvate + H2O + CO2 (R01373, EC 4.2.1.51). Catalysed by prephenate dehydratase: pheA (HCG48_19915).
3. Phenylpyruvate <=> L-Phenylalanine. L-Phenylalanine + 2-Oxoglutarate <=> Phenylpyruvate + L-Glutamate (R00694, EC 2.6.1.1, 2.6.1.9). Catalysed by aspartate aminotransferase: HCG48_08350; histidinol-phosphate aminotransferase: HCG48_24385.

Further reactions:
* 3-(4-Hydroxyphenyl)pyruvate <=> L-Tyrosine. L-Tyrosine + 2-Oxoglutarate <=> 3-(4-Hydroxyphenyl)pyruvate + L-Glutamate (R00734, EC 2.6.1.1, 2.6.1.9). Catalysed by aspartate aminotransferase: HCG48_08350; histidinol-phosphate aminotransferase: HCG48_24385.
* L-Arogenate => L-Tyrosine. L-Arogenate + NADP+ <=> L-Tyrosine + CO2 + NADPH + H+ (R00733, EC 1.3.1.78). Catalysed by arogenate dehydrogenase (NADP+): HCG48_09750.
* L-Arogenate => L-Phenylalanine. L-Arogenate <=> L-Phenylalanine + H2O + CO2 (R00691, EC 4.2.1.51). Catalysed by prephenate dehydratase: pheA.
* Indoleglycerol phosphate <=> Indole. Indoleglycerol phosphate <=> Indole + D-Glyceraldehyde 3-phosphate (R02340, EC 4.2.1.20). Catalysed by tryptophan synthase alpha chain: trpA; tryptophan synthase beta chain: trpB.
* Indole => L-Tryptophan. L-Serine + Indole <=> L-Tryptophan + H2O (R00674, EC 4.2.1.20). Catalysed by tryptophan synthase alpha chain: trpA; tryptophan synthase beta chain: trpB.

Modules complete in this genome:
* Tryptophan biosynthesis, chorismate => tryptophan (M00023)
